EMBL GEMs Corynebacterium maris DSM 45190: Reactions with no subsystem
Organism: Corynebacterium maris DSM 45190
11 reactions and 10 genes.

reaction | equation | compartment | EC | gene rule | PMID
ALCD3: Alcohol dehydrogenase (propanol) | NAD+ + 1-Propanol <=> H+ + NADH + Propanal | cytosol | 1.1.1.202 | WP_020933501.1 | -
ECOAH5_2: 3 hydroxyacyl CoA dehydratase  3 hydroxydodecanoyl CoA | (S)-3-Hydroxydodecanoyl-CoA <=> H2O + Trans Dodec 2 enoyl CoA | cytosol | - | WP_020936543.1 or WP_020936545.1 | -
FLDO: NAD(P)H-flavin oxidoreductase | Reduced FMN + NADP+ => FMN + H+ + NADPH | cytosol | 1.5.1.39 | WP_041631819.1 | -
GTHPe_1: Glutathione peroxidase | Oxidized glutathione + 2 H2O <=> 2 Reduced glutathione + Hydrogen peroxide | extracellular space | - | WP_041631885.1 | -
HACD1_2: 3 hydroxyacyl CoA dehydrogenase  acetoacetyl CoA | Acetoacetyl-CoA + H+ + NADH <=> NAD+ + S 3 Hydroxybutyryl CoA | cytosol | - | WP_020936546.1 | -
ECOAH1_2: 3 hydroxyacyl CoA dehydratase  3 hydroxybutanoyl CoA | S 3 Hydroxybutyryl CoA <=> Crotonoyl-CoA + H2O | cytosol | - | WP_020936543.1 or WP_020936545.1 | -
KARA1i: Acetohydroxy acid isomeroreductase | (S)-2-Acetolactate + H+ + NADPH => (R)-2,3-Dihydroxy-3-methylbutanoate + NADP+ | cytosol | 1.1.1.86 | WP_020934613.1 | -
NCTPPRT: Nicotinate phosphoribosyltransferase | Nicotinate D-ribonucleotide + Diphosphate <=> H+ + Nicotinate + 5-Phospho-alpha-D-ribose 1-diphosphate | cytosol | - | WP_020935542.1 | -
PGM_1: Phosphoglycerate mutase | 3-Phospho-D-glycerate <=> D-Glycerate 2-phosphate | cytosol | 5.4.2.12 | WP_020935404.1 | -
PPGKr | D-Glucose 6-phosphate + H2O => D-Glucose + Phosphate | cytosol | 3.1.3.9 | WP_020934918.1 | -
Growth: Biomass reaction | 0.000215957 10-Formyltetrahydrofolate + 0.497466 L-Alanine + 0.000215957 S-Adenosyl-L-methionine + 0.286451 L-Arginine + 0.233442 L-Asparagine + 0.233442 L-Aspartate + 52.4155 ATP + 0.00504062 Calcium + 0.00504062 Chloride + 0.000557809 CoA + 9.68419e-05 Co2+ + 0.129292 CTP + 0.000686609 Cu2+ + 0.0886878 L-Cysteine + 0.0253397 DATP + 0.0261638 DCTP + 0.0261638 DGTP + 0.0253397 DTTP + 0.000215957 FAD + 0.00650293 Fe2+ + 0.00756142 Fe3+ + 0.254849 L-Glutamine + 0.254849 L-Glutamate + 0.59329 Glycine + 0.208303 GTP + 47.0666 H2O + 0.0917461 L-Histidine + 0.281354 L-Isoleucine + 0.189029 Potassium + 0.436303 L-Leucine + 0.332324 L-Lysine + 0.148832 L-Methionine + 0.00840103 Magnesium + 0.000215957 5,10-Methylenetetrahydrofolate + 0.000669178 Mn2+ + 9.68419e-05 Menaquinol 8 + 0.00177318 NAD+ + 0.000432883 NADP+ + 0.179414 L-Phenylalanine + 0.214074 L-Proline + 0.000215957 Pyridoxal 5'-phosphate + 0.000215957 Riboflavin + 0.208977 L-Serine + 0.004201 Sulfate + 0.000215957 5,6,7,8-Tetrahydrofolate + 0.000215957 Thiamine diphosphate + 0.245675 L-Threonine + 0.0550478 L-Tryptophan + 0.133541 L-Tyrosine + 0.0968419 Undecaprenyl-diphospho-N-acetylmuramoyl-(N-acetylglucosamine)-L-ala-D-glu-meso-2,6-diaminopimeloyl-D-ala-D-ala + 0.139553 UTP + 0.409798 L-Valine + 0.000330231 Zinc => 52.2462 ADP + 52.2462 H+ + 52.242 Phosphate + 0.749462 Diphosphate | cytosol | - | - | -

Genes: WP_020933501.1, WP_020936543.1, WP_020936545.1, WP_041631819.1, WP_041631885.1, WP_020936546.1, WP_020934613.1, WP_020935542.1, WP_020935404.1, WP_020934918.1